Target: Bbs9
Organism: Mus musculus (translated from human by orthology)
Evidence: text mining, prediction, high-throughput screens or automatic expansion of pathway diagrams; not curated as such by hand
Identifier: Q811G0
Protein name: Protein PTHB1

Text-mined or predicted regulation:
Transcription factors without a cited paper, each regulates transcription of Bbs9: Ahr, Arnt, Bmal1, Foxj2, Foxo1, Gtf2b, Hif1a, Klf3, Ncoa3, Six2 [ReMap, DoRothEA confidence D]; Cebpa, Ctcf, E2f1, Egr1, Epas1, Ets1, Foxa1, Foxp1, Hnf4a, Mitf, Stat1, Tfap2c, Tp53 [PAZAR, DoRothEA confidence D]; Gata2, Spi1 [HOCOMOCO, PAZAR, DoRothEA confidence C]; Gata3 [JASPAR, PAZAR, DoRothEA confidence C]; Meis1, Spib [HOCOMOCO, ReMap, DoRothEA confidence C]; Sox2 [PAZAR, ReMap, DoRothEA confidence B]